Target: Zscan29
Organism: Mus musculus (translated from human by orthology)
Evidence: text mining, prediction, high-throughput screens or automatic expansion of pathway diagrams; not curated as such by hand
Identifier: A2ARU5

Text-mined or predicted regulation:
1. Transcription factors without a cited paper, each regulates transcription of Zscan29: Ctcf, Ets1 [PAZAR, DoRothEA confidence D]